Phenylalanine, tyrosine and tryptophan biosynthesis in Saccharomyces eubayanus
Subsystem of ecModel (Yeast-Species-GEMs, ec_Saccharomyces_eubayanus_GEM), a genome-scale metabolic model of Saccharomyces eubayanus. It holds 42 reactions and 18 genes.

- D-erythrose 4-phosphate [mitochondrion] + H2O [mitochondrion] + phosphoenolpyruvate [mitochondrion] + 2.3742e-05 prot_A0A0L8RNZ6 [cytoplasm] → 7-phospho-2-dehydro-3-deoxy-D-arabino-heptonic acid [mitochondrion] + phosphate [mitochondrion]. 2-deoxy-D-arabino-heptulosonate 7-phosphate synthetase (No1), encoded by A0A0L8RNZ6_SACEU.
- D-erythrose 4-phosphate + H2O + phosphoenolpyruvate + 2.3742e-05 prot_A0A0L8RNZ6 → 7-phospho-2-dehydro-3-deoxy-D-arabino-heptonic acid + phosphate in the cytoplasm. 3-deoxy-D-arabino-heptulosonate 7-phosphate synthetase (No1), encoded by A0A0L8RNZ6_SACEU.
- 7-phospho-2-dehydro-3-deoxy-D-arabino-heptonic acid → 3-dehydroquinate + phosphate in the cytoplasm. 3-dehydroquinate synthase (EC 1.1.1.25, 2.5.1.19, 2.7.1.71, 4.2.1.10, 4.2.3.4), encoded by A0A0L8RNF2_SACEU.
- 3-dehydroquinate → 3-dehydroshikimate + H2O in the cytoplasm. 3-dehydroquinate dehydratase (EC 1.1.1.25, 2.5.1.19, 2.7.1.71, 4.2.1.10, 4.2.3.4), encoded by A0A0L8RNF2_SACEU.
- 3-dehydroshikimate + H+ + NADPH → NADP(+) + shikimate in the cytoplasm. shikimate dehydrogenase (EC 1.1.1.25, 2.5.1.19, 2.7.1.71, 4.2.1.10, 4.2.3.4), encoded by A0A0L8RNF2_SACEU.
- NADP(+) + prephenate + 1.0562e-05 prot_A0A0L8RME2 → 3-(4-hydroxyphenyl)pyruvate + carbon dioxide + NADPH in the cytoplasm. prephenate dehydrogenase (NADP) (No1), encoded by A0A0L8RME2_SACEU.
- 3-(4-hydroxyphenyl)pyruvate + L-glutamate → 2-oxoglutarate + L-tyrosine in the cytoplasm. tyrosine transaminase (EC 2.6.1.39, 2.6.1.57), encoded by A0A0L8RIQ0_SACEU.
- 2-oxoglutarate + L-phenylalanine → keto-phenylpyruvate + L-glutamate in the cytoplasm. phenylalanine transaminase (EC 2.6.1.39, 2.6.1.57), encoded by A0A0L8RIQ0_SACEU.
- keto-phenylpyruvate + L-tryptophan → indole-3-pyruvate + L-phenylalanine in the cytoplasm. tryptophan transaminase (EC 2.6.1.57, 2.6.1.7), encoded by Saccharomyces_eubayanus@Seq_3768.
- L-phenylalanine + pyruvate → keto-phenylpyruvate + L-alanine in the cytoplasm. phenylalanine transaminase (EC 2.6.1.57, 2.6.1.7), encoded by Saccharomyces_eubayanus@Seq_3768.
- keto-phenylpyruvate + L-glutamate → 2-oxoglutarate + L-phenylalanine in the cytoplasm. phenylalanine transaminase (reversible) (EC 2.6.1.39, 2.6.1.57), encoded by A0A0L8RIQ0_SACEU.
- 2-oxoglutarate + L-tryptophan → indole-3-pyruvate + L-glutamate in the cytoplasm. tryptophan transaminase (EC 2.6.1.39, 2.6.1.57), encoded by A0A0L8RIQ0_SACEU.
- 2-oxoadipic acid + L-glutamate → 2-oxoglutarate + L-2-aminoadipate in the cytoplasm. 2-aminoadipate transaminase (EC 2.6.1.39, 2.6.1.57, 2.6.1.7), encoded by A0A0L8RLT0_SACEU or A0A0L8RIQ0_SACEU or A0A0L8RGJ0_SACEU.
- 2-oxoglutarate + L-2-aminoadipate → 2-oxoadipic acid + L-glutamate in the cytoplasm. 2-aminoadipate transaminase (reversible) (EC 2.6.1.39, 2.6.1.57, 2.6.1.7), encoded by A0A0L8RLT0_SACEU or A0A0L8RIQ0_SACEU or A0A0L8RGJ0_SACEU.
- 3-(imidazol-4-yl)-2-oxopropyl dihydrogen phosphate + L-glutamate → 2-oxoglutarate + L-histidinol phosphate in the cytoplasm. histidinol-phosphate transaminase (EC 2.6.1.9), encoded by A0A0L8RH64_SACEU.
- 2-oxoglutarate + L-tyrosine → 3-(4-hydroxyphenyl)pyruvate + L-glutamate in the cytoplasm. tyrosine transaminase (reversible) (EC 2.6.1.39, 2.6.1.57), encoded by A0A0L8RIQ0_SACEU.
- 3-(4-hydroxyphenyl)pyruvate + L-alanine → L-tyrosine + pyruvate in the cytoplasm. tyrosine transaminase (EC 2.6.1.57, 2.6.1.7), encoded by Saccharomyces_eubayanus@Seq_3768.
- L-tyrosine + pyruvate → 3-(4-hydroxyphenyl)pyruvate + L-alanine in the cytoplasm. tyrosine transaminase (reversible) (EC 2.6.1.57, 2.6.1.7), encoded by Saccharomyces_eubayanus@Seq_3768.
- keto-phenylpyruvate + L-alanine → L-phenylalanine + pyruvate in the cytoplasm. phenylalanine transaminase (reversible) (EC 2.6.1.57, 2.6.1.7), encoded by Saccharomyces_eubayanus@Seq_3768.
- L-glutamate + oxaloacetate → pmet_r_0216_REV in the cytoplasm. aspartate transaminase (reversible) (arm), encoded by A0A0L8REV9_SACEU or A0A0L8RFL6_SACEU.
- 4.8393e-07 prot_A0A0L8REV9 + pmet_r_0216_REV → 2-oxoglutarate + L-aspartate in the cytoplasm. aspartate transaminase (reversible) (No1), encoded by A0A0L8REV9_SACEU.
- 2-oxoglutarate + L-aspartate → pmet_r_0216 in the cytoplasm. aspartate transaminase (arm), encoded by A0A0L8REV9_SACEU or A0A0L8RFL6_SACEU.
- pmet_r_0216 + 8.6266e-07 prot_A0A0L8REV9 → L-glutamate + oxaloacetate in the cytoplasm. aspartate transaminase (No1), encoded by A0A0L8REV9_SACEU.
- pmet_r_0216 + 8.6266e-07 prot_A0A0L8RFL6 → L-glutamate + oxaloacetate in the cytoplasm. aspartate transaminase (No2), encoded by A0A0L8RFL6_SACEU.
- 2-oxoglutarate + erythro-4-hydroxy-L-glutamic acid + 8.6266e-07 prot_A0A0L8REV9 → 4-hydroxy-2-oxoglutarate + L-glutamate in the cytoplasm. L-erythro-4-hydroxyglutamate:2-oxoglutarate aminotransferase (No1), encoded by A0A0L8REV9_SACEU.
- 4.8393e-07 prot_A0A0L8RFL6 + pmet_r_0216_REV → 2-oxoglutarate + L-aspartate in the cytoplasm. aspartate transaminase (reversible) (No2), encoded by A0A0L8RFL6_SACEU.
- ATP + shikimate → 3-phosphoshikimic acid + ADP + H+ in the cytoplasm. shikimate kinase (EC 1.1.1.25, 2.5.1.19, 2.7.1.71, 4.2.1.10, 4.2.3.4), encoded by A0A0L8RNF2_SACEU.
- 3-phosphoshikimic acid + phosphoenolpyruvate → 5-O-(1-carboxyvinyl)-3-phosphoshikimic acid + phosphate in the cytoplasm. 3-phosphoshikimate 1-carboxyvinyltransferase (EC 1.1.1.25, 2.5.1.19, 2.7.1.71, 4.2.1.10, 4.2.3.4), encoded by A0A0L8RNF2_SACEU.
- 5-O-(1-carboxyvinyl)-3-phosphoshikimic acid + 0.00031928 prot_A0A0L8RIW7 → chorismate + phosphate in the cytoplasm. chorismate synthase (No1), encoded by A0A0L8RIW7_SACEU.
- chorismate + L-glutamine → anthranilate + H+ + L-glutamate + pyruvate in the cytoplasm. anthranilate synthase (EC 4.1.3.27), encoded by A0A0L8RLL5_SACEU and A0A0L8RFD8_SACEU.
- anthranilate + PRPP → diphosphate + N-(5-phospho-beta-D-ribosyl)anthranilate in the cytoplasm. anthranilate phosphoribosyltransferase (EC 2.4.2.18), encoded by A0A0L8RPW2_SACEU.
- N-(5-phospho-beta-D-ribosyl)anthranilate → 1-(2-carboxyphenylamino)-1-deoxy-D-ribulose 5-phosphate in the cytoplasm. phosphoribosylanthranilate isomerase (EC 5.3.1.24), encoded by A0A0L8RLK3_SACEU.
- 1-(2-carboxyphenylamino)-1-deoxy-D-ribulose 5-phosphate + H+ → 1-C-(indol-3-yl)glycerol 3-phosphate + carbon dioxide + H2O in the cytoplasm. indole-3-glycerol-phosphate synthase (EC 4.1.1.48, 4.1.3.27), encoded by A0A0L8RFD8_SACEU.
- 1-C-(indol-3-yl)glycerol 3-phosphate + L-serine + 0.012456 prot_A0A0L8RJY3 → glyceraldehyde 3-phosphate + H2O + L-tryptophan in the cytoplasm. tryptophan synthase (indoleglycerol phosphate) (No1), encoded by A0A0L8RJY3_SACEU.
- chorismate + 7.6947e-07 prot_A0A0L8RA75 → prephenate in the cytoplasm. chorismate mutase (No1), encoded by A0A0L8RA75_SACEU.
- H+ + prephenate → carbon dioxide + H2O + keto-phenylpyruvate in the cytoplasm. prephenate dehydratase (EC 4.2.1.51), encoded by A0A0L8RBN1_SACEU.
- L-glutamate [mitochondrion] + oxaloacetate [mitochondrion] + 4.8393e-07 prot_A0A0L8RFL6 [cytoplasm] → 2-oxoglutarate [mitochondrion] + L-aspartate [mitochondrion]. aspartate transaminase (No1), encoded by A0A0L8RFL6_SACEU.
- 2-oxoglutarate [mitochondrion] + erythro-4-hydroxy-L-glutamic acid [mitochondrion] + 8.6266e-07 prot_A0A0L8RFL6 [cytoplasm] → 4-hydroxy-2-oxoglutarate [mitochondrion] + L-glutamate [mitochondrion]. L-erythro-4-hydroxyglutamate:2-oxoglutarate aminotransferase (No1), encoded by A0A0L8RFL6_SACEU.
- 2-oxoglutarate [peroxisome] + L-aspartate [peroxisome] + 8.6266e-07 prot_A0A0L8REV9 [cytoplasm] → L-glutamate [peroxisome] + oxaloacetate [peroxisome]. aspartate transaminase (No1), encoded by A0A0L8REV9_SACEU.
- 3-(4-hydroxyphenyl)pyruvate [peroxisome] + L-glutamate [peroxisome] + 1.9841e-05 prot_A0A0L8REV9 [cytoplasm] → 2-oxoglutarate [peroxisome] + L-tyrosine [peroxisome]. tyrosine transaminase (No1), encoded by A0A0L8REV9_SACEU.
- 2-oxoglutarate [peroxisome] + erythro-4-hydroxy-L-glutamic acid [peroxisome] + 8.6266e-07 prot_A0A0L8REV9 [cytoplasm] → 4-hydroxy-2-oxoglutarate [peroxisome] + L-glutamate [peroxisome]. L-erythro-4-hydroxyglutamate:2-oxoglutarate aminotransferase (No1), encoded by A0A0L8REV9_SACEU.
- L-glutamate [peroxisome] + oxaloacetate [peroxisome] + 4.8393e-07 prot_A0A0L8REV9 [cytoplasm] → 2-oxoglutarate [peroxisome] + L-aspartate [peroxisome]. aspartate transaminase (reversible) (No1), encoded by A0A0L8REV9_SACEU.

Genes: A0A0L8RLT0_SACEU, A0A0L8RIQ0_SACEU, A0A0L8RGJ0_SACEU, A0A0L8RNF2_SACEU, A0A0L8RPW2_SACEU, A0A0L8RLL5_SACEU, A0A0L8RFD8_SACEU, A0A0L8RH64_SACEU, A0A0L8RLK3_SACEU, A0A0L8RBN1_SACEU, Saccharomyces_eubayanus@Seq_3768, A0A0L8RNZ6_SACEU, A0A0L8REV9_SACEU, A0A0L8RFL6_SACEU, A0A0L8RA75_SACEU, A0A0L8RIW7_SACEU, A0A0L8RME2_SACEU, A0A0L8RJY3_SACEU